Pathway: Glycolysis / Gluconeogenesis - Pseudoalteromonas piscicida
KEGG pathway ppis00010
Organism: Pseudoalteromonas piscicida (Prokaryotes > Bacteria > other Gammaproteobacteria > Pseudoalteromonas)
The steps and any description are KEGG's general ones. This genome's genes are matched to them by orthology.
Class: Metabolism > Carbohydrate metabolism

Glycolysis is the process of converting glucose into pyruvate and generating small amounts of ATP (energy) and NADH (reducing power). It is a central pathway that produces important precursor metabolites: six-carbon compounds of glucose-6P and fructose-6P and three-carbon compounds of glycerone-P, glyceraldehyde-3P, glycerate-3P, phosphoenolpyruvate, and pyruvate. Acetyl-CoA, another important precursor metabolite, is produced by oxidative decarboxylation of pyruvate. When the enzyme genes of this pathway are examined in completely sequenced genomes, the reaction steps of three-carbon compounds from glycerone-P to pyruvate form a conserved core module, which is found in almost all organisms and which sometimes contains operon structures in bacterial genomes. Gluconeogenesis is a synthesis pathway of glucose from noncarbohydrate precursors. It is essentially a reversal of glycolysis with minor variations of alternative paths.

Glycolysis (Embden-Meyerhof pathway), glucose => pyruvate (module M00001, complete in this genome):
(1) alpha-D-Glucose => alpha-D-Glucose 6-phosphate. ATP + alpha-D-Glucose <=> ADP + alpha-D-Glucose 6-phosphate (R01786, EC 2.7.1.2). Catalysed by glucokinase: glk (B1L02_09665); glucokinase: B1L02_18115.
(2) alpha-D-Glucose 6-phosphate <=> D-Fructose 6-phosphate (R13199, EC 5.3.1.9). Catalysed by glucose-6-phosphate isomerase: B1L02_10090.
(3) D-Fructose 6-phosphate => D-Fructose 1,6-bisphosphate. ATP + D-Fructose 6-phosphate <=> ADP + D-Fructose 1,6-bisphosphate (R00756, EC 2.7.1.11). Catalysed by 6-phosphofructokinase 1: B1L02_02890.
(4) D-Fructose 1,6-bisphosphate <=> Glycerone phosphate + D-Glyceraldehyde 3-phosphate (R01068, EC 4.1.2.13). Catalysed by fructose-bisphosphate aldolase, class II: B1L02_02035.
(5) Glycerone phosphate <=> D-Glyceraldehyde 3-phosphate. D-Glyceraldehyde 3-phosphate <=> Glycerone phosphate (R01015, EC 5.3.1.1). Catalysed by triosephosphate isomerase (TIM): B1L02_06360.
(6) D-Glyceraldehyde 3-phosphate <=> 3-Phospho-D-glyceroyl phosphate. D-Glyceraldehyde 3-phosphate + Orthophosphate + NAD+ <=> 3-Phospho-D-glyceroyl phosphate + NADH + H+ (R01061, EC 1.2.1.12). Catalysed by glyceraldehyde 3-phosphate dehydrogenase (phosphorylating): gap (B1L02_09470), gap (B1L02_09645).
(7) 3-Phospho-D-glyceroyl phosphate <=> 3-Phospho-D-glycerate. ATP + 3-Phospho-D-glycerate <=> ADP + 3-Phospho-D-glyceroyl phosphate (R01512, EC 2.7.2.3). Catalysed by phosphoglycerate kinase: pgk (B1L02_02030).
(8) 3-Phospho-D-glycerate <=> 2-Phospho-D-glycerate. 2-Phospho-D-glycerate <=> 3-Phospho-D-glycerate (R01518, EC 5.4.2.12). Catalysed by 2,3-bisphosphoglycerate-independent phosphoglycerate mutase: B1L02_02160.
(9) 2-Phospho-D-glycerate <=> Phosphoenolpyruvate. 2-Phospho-D-glycerate <=> Phosphoenolpyruvate + H2O (R00658, EC 4.2.1.11). Catalysed by enolase 1/2/3: B1L02_11285.
(10) Phosphoenolpyruvate => Pyruvate. ATP + Pyruvate <=> ADP + Phosphoenolpyruvate (R00200, EC 2.7.1.40). Catalysed by pyruvate kinase: pyk (B1L02_07890).

Gluconeogenesis, oxaloacetate => fructose-6P (module M00003, complete in this genome):
(1) Oxaloacetate => Phosphoenolpyruvate. ATP + Oxaloacetate <=> ADP + Phosphoenolpyruvate + CO2 (R00341, EC 4.1.1.49). Catalysed by phosphoenolpyruvate carboxykinase (ATP): B1L02_01835.
(2) Phosphoenolpyruvate <=> 2-Phospho-D-glycerate. Reaction R00658 (B1L02_11285), as in step 9 of module M00001.
(3) 2-Phospho-D-glycerate <=> 3-Phospho-D-glycerate. Reaction R01518 (B1L02_02160), as in step 8 of module M00001.
(4) 3-Phospho-D-glycerate <=> 3-Phospho-D-glyceroyl phosphate. Reaction R01512 (pgk), as in step 7 of module M00001.
(5) 3-Phospho-D-glyceroyl phosphate <=> D-Glyceraldehyde 3-phosphate. Reaction R01061 (gap), as in step 6 of module M00001.
(6) D-Glyceraldehyde 3-phosphate <=> Glycerone phosphate. Reaction R01015 (B1L02_06360), as in step 5 of module M00001.
(7) Glycerone phosphate + D-Glyceraldehyde 3-phosphate <=> D-Fructose 1,6-bisphosphate. Reaction R01068 (B1L02_02035), as in step 4 of module M00001.
(8) D-Fructose 1,6-bisphosphate => D-Fructose 6-phosphate. D-Fructose 1,6-bisphosphate + H2O <=> D-Fructose 6-phosphate + Orthophosphate (R00762, EC 3.1.3.11). Catalysed by fructose-1,6-bisphosphatase I: B1L02_16445.

Pyruvate oxidation, pyruvate => acetyl-CoA (module M00307, complete in this genome):
(1) Pyruvate + Thiamin diphosphate => 2-(alpha-Hydroxyethyl)thiamine diphosphate. Pyruvate + Thiamin diphosphate <=> 2-(alpha-Hydroxyethyl)thiamine diphosphate + CO2 (R00014, EC 1.2.4.1). Catalysed by pyruvate dehydrogenase E1 component: aceE (B1L02_13585).
(2) 2-(alpha-Hydroxyethyl)thiamine diphosphate + Enzyme N6-(lipoyl)lysine <=> [Dihydrolipoyllysine-residue acetyltransferase] S-acetyldihydrolipoyllysine + Thiamin diphosphate (R03270, EC 1.2.4.1). Catalysed by pyruvate dehydrogenase E1 component: aceE.
(3) [Dihydrolipoyllysine-residue acetyltransferase] S-acetyldihydrolipoyllysine <=> Acetyl-CoA + Enzyme N6-(dihydrolipoyl)lysine. Acetyl-CoA + Enzyme N6-(dihydrolipoyl)lysine <=> CoA + [Dihydrolipoyllysine-residue acetyltransferase] S-acetyldihydrolipoyllysine (R02569, EC 2.3.1.12). Catalysed by pyruvate dehydrogenase E2 component (dihydrolipoyllysine-residue acetyltransferase): aceF (B1L02_13580).
  Alternative to steps 1-3: Pyruvate => Acetyl-CoA. Pyruvate + CoA + NAD+ <=> Acetyl-CoA + CO2 + NADH + H+ (R00209, EC 1.2.1.104). Catalysed by pyruvate dehydrogenase E1 component: aceE; dihydrolipoyl dehydrogenase: lpdA (B1L02_13575), B1L02_21230; pyruvate dehydrogenase E2 component (dihydrolipoyllysine-residue acetyltransferase): aceF.
(4) Enzyme N6-(dihydrolipoyl)lysine <=> Enzyme N6-(lipoyl)lysine. Enzyme N6-(dihydrolipoyl)lysine + NAD+ <=> Enzyme N6-(lipoyl)lysine + NADH + H+ (R07618, EC 1.8.1.4). Catalysed by dihydrolipoyl dehydrogenase: lpdA, B1L02_21230.

Further reactions:
  beta-D-Glucose => beta-D-Glucose 6-phosphate. ATP + beta-D-Glucose <=> ADP + beta-D-Glucose 6-phosphate (R01600, EC 2.7.1.2). Catalysed by glucokinase: glk; glucokinase: B1L02_18115.
  alpha-D-Glucose 6-phosphate <=> beta-D-Glucose 6-phosphate (R02739, EC 5.1.3.15, 5.3.1.9). Catalysed by glucose-6-phosphate 1-epimerase: B1L02_17825; glucose-6-phosphate isomerase: B1L02_10090.
  alpha-D-Glucose 6-phosphate <=> beta-D-Fructose 6-phosphate (R02740, EC 5.3.1.9). Catalysed by glucose-6-phosphate isomerase: B1L02_10090.
  Pyruvate <=> Phosphoenolpyruvate. ATP + Pyruvate + H2O <=> AMP + Phosphoenolpyruvate + Orthophosphate (R00199, EC 2.7.9.2). Catalysed by pyruvate, water dikinase: B1L02_20740.
  Acetate => Acetyl-CoA. ATP + Acetate + CoA <=> AMP + Diphosphate + Acetyl-CoA (R00235, EC 6.2.1.1). Catalysed by acetyl-CoA synthetase: acs (B1L02_14035).
  Ethanol <=> Acetaldehyde. Ethanol + NAD+ <=> Acetaldehyde + NADH + H+ (R00754, EC 1.1.1.1). Catalysed by S-(hydroxymethyl)glutathione dehydrogenase / alcohol dehydrogenase: B1L02_06770, B1L02_11020; alcohol dehydrogenase, propanol-preferring: B1L02_22065.
  D-Glucose => alpha-D-Glucose 6-phosphate. Protein N(pi)-phospho-L-histidine + D-Glucose <=> Protein histidine + alpha-D-Glucose 6-phosphate (R02738, EC 2.7.1.199). Catalysed by sugar PTS system EIIA component: B1L02_06510.
  Salicin => Salicin 6-phosphate. Protein N(pi)-phospho-L-histidine + Salicin <=> Protein histidine + Salicin 6-phosphate (R04394, EC 2.7.1.-). Catalysed by sugar PTS system EIIA component: B1L02_06510.
  Arbutin => Arbutin 6-phosphate. Protein N(pi)-phospho-L-histidine + Arbutin <=> Protein histidine + Arbutin 6-phosphate (R05132, EC 2.7.1.-). Catalysed by sugar PTS system EIIA component: B1L02_06510.

Modules complete in this genome:
  Glycolysis, core module involving three-carbon compounds (M00002)
  Gluconeogenesis, oxaloacetate => fructose-6P (M00003)
  Glycolysis (Embden-Meyerhof pathway), glucose => pyruvate (M00001)
  Pyruvate oxidation, pyruvate => acetyl-CoA (M00307)
